superoxide radicals degradation

Organism: Volvox carteri
Source: VcarteriCyc enzyme list, placed on PMN pathways by enzyme name (computationally predicted pathway/genome database)

Reaction steps:
1. 2 superoxide + 2 H+ => hydrogen peroxide + dioxygen (EC 1.15.1.1; SUPEROX-DISMUT-RXN; location: periplasm (sensu Gram-negative Bacteria), cytosol)
   enzyme: superoxide dismutase, encoded by Vocar.0036s0043, Vocar.0057s0039, Vocar.0057s0040, Vocar.0057s0041, Vocar.0021s0036, Vocar.0001s1481, Vocar.0037s0151
2. 2 hydrogen peroxide => 2 H2O + dioxygen (EC 1.11.1.6, 1.11.1.21; CATAL-RXN; location: periplasm (sensu Gram-negative Bacteria), cytosol)
   enzyme: catalase, encoded by Vocar.0007s0281, Vocar.0011s0197

Genes (9): Vocar.0036s0043, Vocar.0057s0039, Vocar.0057s0040, Vocar.0057s0041, Vocar.0021s0036, Vocar.0001s1481, Vocar.0037s0151, Vocar.0007s0281, Vocar.0011s0197

Identifier: DETOX1-PWY
Synonyms: removal of superoxide radicals
Pathway class: Reactive Oxygen Species Degradation
Part of: reactive oxygen species degradation
Evidence in the reference record: experimental

Summary (from the reference record of this pathway):
General background: All organisms living in an aerobic environment are exposed to reactive oxygen species (ROS) that are formed through metabolic processes and various environmental stresses such as drought, air pollutants, UV light and high light intensities, chilling temperatures and external chemicals [PMID 11997379]. ROS such as superoxide- and hydroxyl radicals as well as hydrogen peroxide can cause significant damage to cell organelles accommodating vital metabolic processes such as photosynthesis and respiration. Plants have developed a defense system to face oxidative stress and scavenge oxidative radicals in form of enzymes that can detoxify ROS, such as superoxide dismutase (SOD) and catalase (CAT) (this pathway). Active oxygen species are produced during the beta-oxidation of fatty acids or as a result of photorespiration [PMID 8819328]. Arabidopsis thaliana, a member of the mustard family (oilseed plants) stores energy reserves preliminary as lipids that undergo β-oxidation during germination. As a result of that metabolic process H2O2 is produced which is detoxified by catalase. Superoxide radicals are by-products of any electron chain operating in plant cells which are disposed by superoxide dismutase. As a result ROS can be found in any compartment of the cell and plants have developed small gene families encoding for SOD and CAT that are operating in the various cell compartments [PMID 9765550] [PMID 9214587]. About the pathway: SOD's represent the first line of defense against ROS converting superoxide radicals to hydrogen peroxide and water. SOD's are differentiated with regard to their metal cofactor. There are iron-dependent, manganese-dependent and copper/zinc-dependent SOD's found in plants which differ not only by their metal cofactor but also by their subcellular location. FeSOD's are located in chloroplasts and are regarded as the most ancient SOD group. MnSOD's are found in the mitochondrion and the peroxisome and are structurally very similar to FeSOD's. The last group, the Cu-ZnSOD's operates in chloroplasts, the cytosol and even extracellular space. They are structurally very different from the other two SOD groups because of the different electrical properties of copper in comparison to iron or manganese that caused a major structural change of the protein [PMID 11997379]. To date seven SOD's have been identified Arabidopsis, three of them iron-dependent, three having copper as metal cofactor and one manganese-dependent SOD [PMID 1731963] [PMID 2263641] [PMID 9765550]. It has been demonstrated that a copper-chaperone (AtCCS, At1g12520) is crucial for the activation of all three Cu/Zn-dependent SOD's in Arabdiopsis. The SOD holoenzyme usually constitutes either a homodimer or a homotetramer. However, the exact composition of the SOD's in Arabidopsis is currently not known and remains to be verified (here displayed as polypeptides). Catalase is second in the defense line against active oxygen converting hydrogen peroxide into water and oxygen. Three genes encoding subunits of catalase and at least 6 catalase isoenzymes have been identified in Arabidopsis so far [PMID 12232134] [PMID 9214587] [PMID 8819328] [PMID 8668130]. Besides their implication in detoxifying ROS, catalase is thought to play a role in the signal transduction pathway in plants leading to the development of SAR (systemic aquired resistance) [PMID 7953568]. The functional protein of catalase is a tetramer but the question whether it exists as homo- or heterotetramer of the corresponding subunits remains to be investigated.
